Organism: Velocimicrobium porci. Proteins placed by automatic annotation (unreviewed entries).

Member: cysteine desulfurase (EC 2.8.1.7). Genes: nifS (FYJ58_04175, A0A6L5XW80)
  (sulfur carrier)-H + L-cysteine = (sulfur carrier)-SH + L-alanine [RHEA:43892]

Pathway: iron-sulfur cluster biosynthesis (cofactor biosynthesis) in Velocimicrobium porci.
